A KEGG organism pathway
Organism: Metabacillus hrfriensis (Prokaryotes > Bacteria > Bacilli > Metabacillus)
Projected from a reference pathway through KEGG orthologs, so not all of it need apply to this organism.
Only part of this genome's gene assignments is listed here.

Reactions:
- Digalactosylceramide => Galactosylceramide. Digalactosylceramide + H2O <=> Galactosylceramide + D-Galactose (R04019, EC 3.2.1.22). Catalysed by alpha-galactosidase: QLQ22_01930.
- alpha-D-Galactosyl-(1->4)-beta-D-galactosyl-(1->4)-beta-D-glucosyl-(1<->1)-ceramide => Lactosylceramide. alpha-D-Galactosyl-(1->4)-beta-D-galactosyl-(1->4)-beta-D-glucosyl-(1<->1)-ceramide + H2O <=> D-Galactose + Lactosylceramide (R03618, EC 3.2.1.22). Catalysed by alpha-galactosidase: QLQ22_01930.

This pathway is Sphingolipid metabolism - Metabacillus hrfriensis.
KEGG pathway mhrf00600
Class: Metabolism > Lipid metabolism
